Organism: Rosenbergiella nectarea. Proteins placed by automatic annotation (unreviewed entries).

Sub-pathway: (R,R)-butane-2,3-diol from pyruvate
Step 2 of 3: acetolactate decarboxylase (EC 4.1.1.5). Genes: SAMN05216522_10378 (A0A1H9G5B7), SAMN05216522_10910 (A0A1H9K854)
  (2S)-2-acetolactate + H(+) = (R)-acetoin + CO2 [RHEA:21580]

Pathway: (R,R)-butane-2,3-diol biosynthesis (polyol metabolism) in Rosenbergiella nectarea.
